MapMan bin: Photosynthesis > photophosphorylation > photosystem II > assembly > assembly factor (LPA2)
Species: Asparagus officinalis
Database: MapMan bin assignment (PLAZA 5.0)
Identifier: 1.1.1.3.2
Parent bin: Photosynthesis > photophosphorylation > photosystem II > assembly

Genes assigned to this bin (1):
- evm.TU.AsparagusV1_01.1271.V1.1
